# Solute transport > channels > AMT family > ammonium transporter (AMT2/3)

Organism: Marchantia polymorpha
Source: MapMan bin assignment (MapMan store resource 538)

Genes assigned to this bin (12):
mapoly0192s0010, mapoly0192s0011, mapoly0192s0015, mapoly0030s0156, mapoly0192s0012, mapoly0028s0091, mapoly0080s0061, mapoly0213s0001, mapoly2061s0001, mapoly0174s0008, mapoly0192s0013, mapoly0213s0002

Identifier: 24.3.4.2
Parent bin: Solute transport > channels > AMT family
